Pathway: Phototransduction - fly - Tribolium castaneum (red flour beetle)
KEGG pathway tca04745
Organism: Tribolium castaneum (red flour beetle) (Eukaryotes > Animals > Insects > Coleoptera)
Derived from the reference map by orthology, which does not show that the pathway is active here.
Class: Organismal Systems > Sensory system

Phototransduction is the process that converts the signal of light (photons) into a change of membrane potential in photoreceptor cells. Drosophila visual signaling is initiated with the activation of rhodopsin by light. Rhodopsin is composed of a protein, opsin, covalently linked to a chromophore, 3-hydroxy-11-cis-retinal. Upon absorption of a light photon the chromophore is isomerized from the 11-cis to the all-trans configuration which induces a structural change that activates the opsin. This photoconversion activates heterotrimeric Gq protein via GTP-GDP exchange, releasing the G(alpha)q subunit. G(alpha)q activates PLC, generating InsP3 and DAG from PIP2. DAG may further release polyunsaturated fatty acids (PUFAs) via action of DAG lipase. This reaction leads to the opening of cation-selective channels (trp and trpl genes) and causes the depolarization of the photoreceptor cells. The transduction proteins rhodopsin, G(alpha)q, PLC, PKC, TRP, and TRPL are coordinated by a polymer of INAD scaffold proteins.

## Interactions and regulation (reference wiring, genes placed by orthology)
* Trpgamma/trp binds 100142047 [INAD].
* 100142047 [INAD] binds Cam group (Cam, 654996 [CALM], 658207 [CALM], 659938 [CALM]) and trpl.
* Cam group binds ninaC.
* ninaC binds Arp1.
* Plc21C/norpA binds 100142047 [INAD].
* 656250 [PRKCA] binds 100142047 [INAD].
* Arr2 binds ninaC.
* Gbeta76C/Ggamma30A/654901 [GNAQ] activates Plc21C/norpA.
* Plc21C/norpA activates Diacylglycerol and D-myo-Inositol 1,4,5-trisphosphate.
* Diacylglycerol activates 656250 [PRKCA].
* 656250 [PRKCA] activates Trpgamma/trp by phosphorylation.
* D-myo-Inositol 1,4,5-trisphosphate activates Itpr.
* CaMKII inhibits Arr2 by phosphorylation.
* Arachidonate activates Trpgamma/trp.
* Calcium cation activates 656250 [PRKCA].
* Calcium cation binds Cam group.
* Arr2 changes state to Arr2.
* Calcium cation acts indirectly on Trpgamma/trp.

## Genes
* 654901: guanine nucleotide-binding protein G(q) subunit alpha [K04634]
* Gbeta76C (662674): guanine nucleotide-binding protein subunit beta-2 [K07972]
* Ggamma30A (660827): guanine nucleotide-binding protein subunit gamma-e [K04547]
* Plc21C (662602): 1-phosphatidylinositol 4,5-bisphosphate phosphodiesterase classes I and II [K05858; EC 3.1.4.11]
* norpA (659062): 1-phosphatidylinositol 4,5-bisphosphate phosphodiesterase [K05858; EC 3.1.4.11]
* Trpgamma (663398): transient receptor potential-gamma protein [K04967]
* trp (657097): transient receptor potential channel [K04967]
* trpl (657016): transient-receptor-potential-like protein [K13803]
* 100142047: inaD-like protein [K13804]
* 656250: protein kinase C, brain isozyme-like [K02677; EC 2.7.11.13]
* Cam (660864): calmodulin [K02183]
* 654996: calmodulin [K02183]
* 658207: calmodulin-like protein 4 [K02183]
* 659938: neo-calmodulin [K02183]
* ninaC (656684): myosin 21 [K08834; EC 2.7.11.1]
* Arp1 (659219): actin related protein 1 [K05692]
* Arr2 (661335): arrestin 2 [K13805]
* Itpr (660517): inositol 1,4,5-trisphosphate receptor [K04958]
* Gprk1 (654946): G protein-coupled receptor kinase 1 [K00910; EC 2.7.11.15]
* CaMKII (655266): calcium/calmodulin-dependent protein kinase type II alpha chain [K04515; EC 2.7.11.17]
* 657211: sn1-specific diacylglycerol lipase beta [K13806; EC 3.1.1.116]
* inaE (655943): sn1-specific diacylglycerol lipase alpha [K13806; EC 3.1.1.116]
* rdgC (663787): serine/threonine-protein phosphatase rdgC [K13807; EC 3.1.3.16]
